Exopolysaccharide biosynthesis - Hypericibacter adhaerens
KEGG pathway hadh00543
Organism: Hypericibacter adhaerens (Prokaryotes > Bacteria > Alphaproteobacteria > Hypericibacter)
The steps and any description are KEGG's general ones. This genome's genes are matched to them by orthology.
Class: Metabolism > Glycan biosynthesis and metabolism

Genes
  FRZ61_14560: serine acetyltransferase [K00640; EC 2.3.1.30]
  FRZ61_34830: hypothetical protein [K00640; EC 2.3.1.30]
  FRZ61_52000: acyltransferase [K16568]
